DTDP-L-rhamnose biosynthesis in Thermodesulfobium acidiphilum

Class: Carbohydrate biosynthesis. Proteins placed by automatic annotation (unreviewed entries).

Member: dTDP-4-dehydrorhamnose 3,5-epimerase (EC 5.1.3.13). Genes: TDSAC_0387 (A0A2R4VZ00), TDSAC_1161 (A0A2R4W1C2)
  dTDP-4-dehydro-6-deoxy-alpha-D-glucose = dTDP-4-dehydro-beta-L-rhamnose [RHEA:16969]
Member: dTDP-4-dehydrorhamnose reductase (EC 1.1.1.133). Genes: TDSAC_0054 (A0A2R4VYA6)
  dTDP-beta-L-rhamnose + NADP(+) = dTDP-4-dehydro-beta-L-rhamnose + NADPH + H(+) [RHEA:21796]
